Acetyl-CoA biosynthesis in Bradyrhizobium macuxiense

Class: Metabolic intermediate biosynthesis. Proteins placed by automatic annotation (unreviewed entries).

Sub-pathway: acetyl-CoA from acetate
Step 1 of 2: acetate kinase (EC 2.7.2.1). Genes: ackA (AS156_28380, A0A109K4F1), ackA (AS156_29155, A0A125QAG4)
  acetate + ATP = acetyl phosphate + ADP [RHEA:11352]
